# Nucleotide metabolism > deoxynucleotides > biosynthesis > thymidylate synthase

Organism: Trifolium pratense
Source: MapMan bin assignment (PLAZA 5.0)

Genes assigned to this bin (2):
- TPR.G32203
- TPR.G30521

Identifier: 6.3.1.2
Parent bin: Nucleotide metabolism > deoxynucleotides > biosynthesis
